Vibrio_splendidus_S51_bc46_testmultiplegenomes (TheMEMOLab/SalmonMicrobialGenomeAtlas_SMGA), a genome-scale metabolic model of Vibrio splendidus: subsystems with one or two reactions

Aminobenzoate degradation
1. 4-Nitrophenyl phosphate phosphohydrolase (4NTPPH2)
   4-nitrophenyl phosphate(2-) + H2O → H+ + phosphate + 4-Hydroxynitrobenzene, p-Nitrophenol  (cytosol)
   Genes: Vibrio_splendidus_S51_bc46__testmultiplegenomes.RAST.CDS.3558 or Vibrio_splendidus_S51_bc46__testmultiplegenomes.RAST.CDS.2253 or Vibrio_splendidus_S51_bc46__testmultiplegenomes.RAST.CDS.4529

Phosphonate and phosphinate metabolism
1. 2 aminoethylphosphonate pyruvate transaminase (AEPPT)
   (2-Aminoethyl)phosphonate + Pyruvate → L-alanine + Phosphonoacetaldehyde  (cytosol)
   Genes: Vibrio_splendidus_S51_bc46__testmultiplegenomes.RAST.CDS.3777

Ascorbate and aldarate metabolism
1. L-ascorbate 6-phosphate lactonase (ASCBPL), EC 3.1.1, 3.1.1.-
   L-ascorbate-6-phosphate + H2O → 3-keto-L-gulonate-6-phosphate + H+  (cytosol)
   Genes: Vibrio_splendidus_S51_bc46__testmultiplegenomes.RAST.CDS.4047

Benzoate degradation
1. 4-carboxymuconolactone decarboxylase (CMLDC), EC 4.1.1.44
   2-Carboxy-2,5-dihydro-5-oxofuran-2-acetate + H+ → 5-Oxo-4,5-dihydrofuran-2-acetate + CO2  (cytosol)
   Genes: Vibrio_splendidus_S51_bc46__testmultiplegenomes.RAST.CDS.4430
2. 3-oxoadipate enol-lactone hydrolase (OXOAEL), EC 3.1.1.24
   5-Oxo-4,5-dihydrofuran-2-acetate + H2O → 3-Oxoadipate + H+  (cytosol)
   Genes: Vibrio_splendidus_S51_bc46__testmultiplegenomes.RAST.CDS.1291 or Vibrio_splendidus_S51_bc46__testmultiplegenomes.RAST.CDS.422

Methane metabolism
1. formaldehyde dehydrogenase (FALDH2), EC 1.1.1, 1.1.1.284
   hydroxymethylglutathione + NAD+ ⇌ S-formylglutathionate(1-) + H+ + NADH  (cytosol)
   Genes: Vibrio_splendidus_S51_bc46__testmultiplegenomes.RAST.CDS.4468
2. S-(hydroxymethyl)glutathione:NADP+ oxidoreductase (SHMGTyOX)
   S-(hydroxymethyl)glutathione(1-) + NADP+ ⇌ S-formylglutathionate(1-) + H+ + NADPH  (cytosol)
   Genes: Vibrio_splendidus_S51_bc46__testmultiplegenomes.RAST.CDS.4468

Nucleotide sugar metabolism
1. Glucose-1-Phosphate Thymidylyltransferase (G1PTT), EC 2.7.7.24
   dTTP + D-Glucose 1-phosphate + H+ → dTDP-glucose(2-) + Diphosphate  (cytosol)
2. DTDPglucose 4, 6-Dehydratase (TDPGDH), EC 4.2.1.46
   dTDP-glucose(2-) → dTDP-4-dehydro-6-deoxy-alpha-D-glucose(2-) + H2O  (cytosol)

Miscellaneous
1. Carboxylic Acid Dissociation (H2CO3D)
   CO2 + H2O ⇌ H+ + Bicarbonate  (cytosol)
   Genes: Vibrio_splendidus_S51_bc46__testmultiplegenomes.RAST.CDS.2638

Biosynthesis of siderophore group nonribosomal peptides
1. isochorismatase (ICHORT), EC 3.3.2.1
   H2O + Isochorismate → 2,3-Dihydro-2,3-dihydroxybenzoate + Pyruvate  (cytosol)
   Genes: Vibrio_splendidus_S51_bc46__testmultiplegenomes.RAST.CDS.4179 or Vibrio_splendidus_S51_bc46__testmultiplegenomes.RAST.CDS.3899 or Vibrio_splendidus_S51_bc46__testmultiplegenomes.RAST.CDS.1162

Squalene and cholesterol synthesis
1. Isopentenyl-Diphosphate D-Isomerase (IPDDI), EC 5.3.3.2
   Isopentenyl diphosphate ⇌ Dimethylallyl diphosphate  (cytosol)
   Genes: Vibrio_splendidus_S51_bc46__testmultiplegenomes.RAST.CDS.3447

Aminophosphonate metabolism
1. phosphonoacetaldehyde hydrolase (PACTH)
   H2O + Phosphonoacetaldehyde → Acetaldehyde + phosphate  (cytosol)
   Genes: Vibrio_splendidus_S51_bc46__testmultiplegenomes.RAST.CDS.3779

Histone phosphorylation
1. Protein-N(pai)-phosphohistidine:sugar N(pai)-phosphotransferase (PNPPHISPT)
   H+ + Protein N-pros-phosphohistidine + L-Sorbose ⇌ Protein histidine + L-Sorbose 1-phosphate  (cytosol)
   Genes: Vibrio_splendidus_S51_bc46__testmultiplegenomes.RAST.CDS.4484
2. Protein-N(pai)-phosphohistidine:sugar N(pai)-phosphotransferase (PPHNPPT)
   galactitol + Protein N-pros-phosphohistidine → Galactitol 1-phosphate + Protein histidine  (cytosol)
   Genes: (Vibrio_splendidus_S51_bc46__testmultiplegenomes.RAST.CDS.4488 or Vibrio_splendidus_S51_bc46__testmultiplegenomes.RAST.CDS.3872) or (Vibrio_splendidus_S51_bc46__testmultiplegenomes.RAST.CDS.3456 or Vibrio_splendidus_S51_bc46__testmultiplegenomes.RAST.CDS.3874)

Others
1. NADPH protein-disulfide oxidoreductase (PRODTHLOX)
   NADP+ + Protein dithiol ⇌ H+ + NADPH + Protein disulfide  (cytosol)
   Genes: Vibrio_splendidus_S51_bc46__testmultiplegenomes.RAST.CDS.2980
2. Peptide-methionine thioredoxin-disulfide S-oxidoreductase (TRDOXOX)
   H2O + Peptide-L-methionine + Oxidized thioredoxin ⇌ Peptide-L-methionine (R)-S-oxide + Reduced thioredoxin  (cytosol)
   Genes: Vibrio_splendidus_S51_bc46__testmultiplegenomes.RAST.CDS.3782 or Vibrio_splendidus_S51_bc46__testmultiplegenomes.RAST.CDS.2245

Lipoate metabolism
1. RE1944 (RE1944C), EC 2.7.7.63, 6.3.1.20
   ATP + Lipoate ⇌ lipoyl-AMP(1-) + Diphosphate  (cytosol)
   Genes: Vibrio_splendidus_S51_bc46__testmultiplegenomes.RAST.CDS.4100

Selenoamino acid metabolism
1. Selenomethionine Adenosyltransferase (SELMETAT), EC 2.5.1.6
   ATP + H2O + selenomethionine → phosphate + Diphosphate + Se-Adenosylselenomethionine  (cytosol)
   Genes: Vibrio_splendidus_S51_bc46__testmultiplegenomes.RAST.CDS.2722